Organism: Aureimonas fodinaquatilis. Proteins placed by automatic annotation (unreviewed entries).

Sub-pathway: glycine from L-serine
Step 1 of 1: glycine hydroxymethyltransferase (EC 2.1.2.1). Genes: glyA (FPY71_06885, A0A5B0DWK6)
  (6R)-5,10-methylene-5,6,7,8-tetrahydrofolate + glycine + H2O = (6S)-5,6,7,8-tetrahydrofolate + L-serine [RHEA:15481]

Pathway: glycine biosynthesis (amino-acid biosynthesis) in Aureimonas fodinaquatilis.
